A KEGG organism pathway
Organism: Oceanihabitans sp. IOP_32 (Prokaryotes > Bacteria > Bacteroidota > Oceanihabitans)
Genes are placed on KEGG's reference pathway by orthology. The organism may not use every step.
Only part of this genome's gene assignments is listed here.

## Genes
* FEZ18_11615: polyribonucleotide nucleotidyltransferase [K00962; EC 2.7.7.8]
* ruvC (FEZ18_08130): crossover junction endodeoxyribonuclease RuvC [K01159; EC 3.1.21.10]
* dnaB (FEZ18_00780): replicative DNA helicase [K02314; EC 5.6.2.3]
* dnaG (FEZ18_02690): DNA primase [K02316; EC 2.7.7.101]
* FEZ18_03415: DNA primase [K02316; EC 2.7.7.101]
* FEZ18_03460: DNA primase [K02316; EC 2.7.7.101]
* polA (FEZ18_05540): DNA polymerase I [K02335; EC 2.7.7.7]
* FEZ18_00345: DNA polymerase III subunit alpha [K02337; EC 2.7.7.7]
* dnaN (FEZ18_00080): DNA polymerase III subunit beta [K02338; EC 2.7.7.7]
* holA (FEZ18_13715): DNA polymerase III subunit delta [K02340; EC 2.7.7.7]
* FEZ18_06530: DNA polymerase III subunit delta' [K02341; EC 2.7.7.7]
* FEZ18_00360: DNA polymerase III subunit epsilon [K02342; EC 2.7.7.7]
* FEZ18_10680: 3'-5' exonuclease [K02342; EC 2.7.7.7]
* FEZ18_11780: exonuclease [K02342; EC 2.7.7.7]
* FEZ18_13025: 3'-5' exonuclease [K02342; EC 2.7.7.7]
* dnaX (FEZ18_12660): DNA polymerase III subunit gamma/tau [K02343; EC 2.7.7.7]
* topB (FEZ18_10485): DNA topoisomerase III [K03169; EC 5.6.2.1]
* FEZ18_01200: nuclease SbcCD subunit C [K03546]
* sbcD (FEZ18_01205): DNA repair protein SbcD/Mre11 [K03547]
* ruvB (FEZ18_05250): Holliday junction branch migration DNA helicase RuvB [K03551; EC 5.6.2.4]
* recA (FEZ18_06070): recombination protein RecA [K03553]
* recO (FEZ18_05610): DNA repair protein RecO (recombination protein O) [K03584]
* recF (FEZ18_10795): DNA replication and repair protein RecF [K03629]
* recN (FEZ18_14525): DNA repair protein RecN (Recombination protein N) [K03631]
* FEZ18_01975: RecQ family ATP-dependent DNA helicase [K03654; EC 5.6.2.4]
* FEZ18_12825: ATP-dependent DNA helicase RecQ [K03654; EC 5.6.2.4]
* FEZ18_00555: DUF559 domain-containing protein [K03655; EC 5.6.2.4]
* FEZ18_14195: ATP-dependent DNA helicase [K03657; EC 5.6.2.4]
* priA (FEZ18_02310): primosomal protein N' [K04066; EC 5.6.2.4]
* recR (FEZ18_10670): recombination protein RecR [K06187]
* recJ (FEZ18_07220): single-stranded-DNA-specific exonuclease [K07462; EC 3.1.-.-]
* FEZ18_07555: PD-(D/E)XK nuclease family protein [K16899; EC 5.6.2.4, 3.1.-.-]

Name of this pathway: Homologous recombination - Oceanihabitans sp. IOP_32
KEGG pathway oci03440
Class: Genetic Information Processing > Replication and repair
